A KEGG organism pathway
Organism: Haloarcula marismortui ATCC 33800 (Prokaryotes > Archaea > Methanobacteriota > Haloarcula)
Projected from a reference pathway through KEGG orthologs, so not all of it need apply to this organism.

[Reaction sequence 1]
1. Tetrahydrofolate <=> 5,10-Methylenetetrahydrofolate. 5,10-Methylenetetrahydrofolate + Glycine + H2O <=> Tetrahydrofolate + L-Serine (R00945, EC 2.1.2.1). Catalysed by glycine hydroxymethyltransferase: KDQ40_05325.
2. 5,10-Methylenetetrahydrofolate <=> 5,10-Methenyltetrahydrofolate. 5,10-Methylenetetrahydrofolate + NADP+ <=> 5,10-Methenyltetrahydrofolate + NADPH (R01220, EC 1.5.1.5). Catalysed by methylenetetrahydrofolate dehydrogenase (NADP+) / methenyltetrahydrofolate cyclohydrolase: KDQ40_19670, KDQ40_05335.
3. 5,10-Methenyltetrahydrofolate <=> 10-Formyltetrahydrofolate. 5,10-Methenyltetrahydrofolate + H2O <=> 10-Formyltetrahydrofolate + H+ (R01655, EC 3.5.4.9). Catalysed by methylenetetrahydrofolate dehydrogenase (NADP+) / methenyltetrahydrofolate cyclohydrolase: KDQ40_19670, KDQ40_05335.
4. 10-Formyltetrahydrofolate <=> Tetrahydrofolate. Tetrahydrofolate + Formate + ATP <=> ADP + Orthophosphate + 10-Formyltetrahydrofolate (R00943, EC 6.3.4.3). Catalysed by formate--tetrahydrofolate ligase: KDQ40_19445.

[Further reactions]
- Tetrahydrofolate <=> 5,10-Methylenetetrahydrofolate. [Protein]-S8-aminomethyldihydrolipoyllysine + Tetrahydrofolate <=> Dihydrolipoylprotein + 5,10-Methylenetetrahydrofolate + Ammonia (R04125, EC 2.1.2.10). Catalysed by glycine cleavage system T protein (aminomethyltransferase): KDQ40_14365, gcvT (KDQ40_03080).
- Dihydrofolate <=> Tetrahydrofolate. Tetrahydrofolate + NAD+ <=> Dihydrofolate + NADH + H+ (R00936, EC 1.5.1.3). Catalysed by dihydrofolate reductase: KDQ40_19535, KDQ40_05980.
- Dihydrofolate <=> Tetrahydrofolate. Tetrahydrofolate + NADP+ <=> Dihydrofolate + NADPH + H+ (R00939, EC 1.5.1.3). Catalysed by dihydrofolate reductase: KDQ40_19535, KDQ40_05980.
- 5,10-Methylenetetrahydrofolate <=> Tetrahydrofolate. 5,10-Methylenetetrahydrofolate + dUMP + NADPH + H+ <=> Tetrahydrofolate + dTMP + NADP+ (R06613, EC 2.1.1.148). Catalysed by thymidylate synthase (FAD): thyX (KDQ40_04810).
- 5,10-Methylenetetrahydrofolate => 5-Methyltetrahydrofolate. 5-Methyltetrahydrofolate + NAD+ <=> 5,10-Methylenetetrahydrofolate + NADH + H+ (R07168, EC 1.5.1.54). Catalysed by methylenetetrahydrofolate reductase (NADH): KDQ40_19520.
- 5,10-Methenyltetrahydrofolate => Folinic acid. Folinic acid <=> 5,10-Methenyltetrahydrofolate + H2O (R02300, EC 2.1.2.10). Catalysed by glycine cleavage system T protein (aminomethyltransferase): KDQ40_14365, gcvT.
- Folinic acid => 5,10-Methenyltetrahydrofolate. ATP + Folinic acid + H+ <=> ADP + Orthophosphate + 5,10-Methenyltetrahydrofolate (R02301, EC 6.3.3.2). Catalysed by 5-formyltetrahydrofolate cyclo-ligase: KDQ40_10470.
- 5,10-Methenyltetrahydrofolate => Tetrahydrofolate. 5'-Phosphoribosylglycinamide + 5,10-Methenyltetrahydrofolate + H2O <=> 5'-Phosphoribosyl-N-formylglycinamide + Tetrahydrofolate (R04326, EC 2.1.2.2). Catalysed by phosphoribosylglycinamide/phosphoribosylaminoimidazolecarboxamide formyltransferase: purH (KDQ40_08835).
- 10-Formyltetrahydrofolate => Tetrahydrofolate. 10-Formyltetrahydrofolate + H2O <=> Formate + Tetrahydrofolate (R00944, EC 3.5.1.10). Catalysed by formyltetrahydrofolate deformylase: KDQ40_10945.
- 10-Formyltetrahydrofolate <=> Tetrahydrofolate. 10-Formyltetrahydrofolate + 5'-Phosphoribosylglycinamide <=> Tetrahydrofolate + 5'-Phosphoribosyl-N-formylglycinamide (R04325, EC 2.1.2.2). Catalysed by phosphoribosylglycinamide/phosphoribosylaminoimidazolecarboxamide formyltransferase: purH.
- 10-Formyltetrahydrofolate <=> Tetrahydrofolate. 10-Formyltetrahydrofolate + 1-(5'-Phosphoribosyl)-5-amino-4-imidazolecarboxamide <=> Tetrahydrofolate + 1-(5'-Phosphoribosyl)-5-formamido-4-imidazolecarboxamide (R04560, EC 2.1.2.3). Catalysed by phosphoribosylglycinamide/phosphoribosylaminoimidazolecarboxamide formyltransferase: purH.
- Folate => Tetrahydrofolate. Tetrahydrofolate + 2 NAD+ <=> Folate + 2 NADH + 2 H+ (R00937, EC 1.5.1.3). Catalysed by dihydrofolate reductase: KDQ40_19535, KDQ40_05980.
- Folate => Tetrahydrofolate. Tetrahydrofolate + 2 NADP+ <=> Folate + 2 NADPH + 2 H+ (R00940, EC 1.5.1.3). Catalysed by dihydrofolate reductase: KDQ40_19535, KDQ40_05980.
- Folate <=> Dihydrofolate. Dihydrofolate + NAD+ <=> Folate + NADH + H+ (R02235, EC 1.5.1.3). Catalysed by dihydrofolate reductase: KDQ40_19535, KDQ40_05980.
- Folate <=> Dihydrofolate. Dihydrofolate + NADP+ <=> Folate + NADPH + H+ (R02236, EC 1.5.1.3). Catalysed by dihydrofolate reductase: KDQ40_19535, KDQ40_05980.

This pathway is One carbon pool by folate - Haloarcula marismortui ATCC 33800.
KEGG pathway hsin00670
Class: Metabolism > Metabolism of cofactors and vitamins

[Modules complete in this genome]
- C1-unit interconversion, prokaryotes (M00140)
- Glycine cleavage system (M00621)
